Oxidative phosphorylation - Entomomonas asaccharolytica
KEGG pathway eaz00190
Organism: Entomomonas asaccharolytica (Prokaryotes > Bacteria > other Gammaproteobacteria > Entomomonas)
Genes are placed on KEGG's reference pathway by orthology. The organism may not use every step.
Class: Metabolism > Energy metabolism

[Reactions]
* Succinate + Quinone => Fumarate + Hydroquinone. Quinone + Succinate <=> Hydroquinone + Fumarate (R02164, EC 1.3.5.1). Catalysed by succinate dehydrogenase flavoprotein subunit: JHT90_07200; succinate dehydrogenase iron-sulfur subunit: JHT90_07205; succinate dehydrogenase cytochrome b subunit: sdhC (JHT90_07190); succinate dehydrogenase membrane anchor subunit: sdhD (JHT90_07195).
* Ubiquinone + NADH + H+ => Ubiquinol + NAD+. Ubiquinone + NADH + H+ + 4 H+ <=> Ubiquinol + NAD+ + 4 H+ (R11945, EC 7.1.1.2). Catalysed by NADH-quinone oxidoreductase subunit A: ndhC (JHT90_07760); NADH-quinone oxidoreductase subunit E: nuoE (JHT90_07775); NADH-quinone oxidoreductase subunit F: nuoF (JHT90_07780); NADH-quinone oxidoreductase subunit G: nuoG (JHT90_07785); NADH-quinone oxidoreductase subunit H: nuoH (JHT90_07790); NADH-quinone oxidoreductase subunit I: nuoI (JHT90_07795); NADH-quinone oxidoreductase subunit J: nuoJ (JHT90_07800); NADH-quinone oxidoreductase subunit K: nuoK (JHT90_07805); NADH-quinone oxidoreductase subunit L: nuoL (JHT90_07810); NADH-quinone oxidoreductase subunit M: nuoM (JHT90_07815); NADH-quinone oxidoreductase subunit N: nuoN (JHT90_07820); NADH-quinone oxidoreductase subunit C/D: nuoC (JHT90_07770).

[Other genes on the map]
* JHT90_07765: NADH-quinone oxidoreductase subunit
* cyoE (JHT90_00875): protoheme IX farnesyltransferase [K02257; EC 2.5.1.141]
* cyoD (JHT90_00870): cytochrome o ubiquinol oxidase subunit IV [K02300]
* cyoC (JHT90_00865): cytochrome o ubiquinol oxidase subunit III [K02299]
* cyoB (JHT90_00860): cytochrome o ubiquinol oxidase subunit I [K02298; EC 7.1.1.3]
* cyoA (JHT90_00855): ubiquinol oxidase subunit II [K02297; EC 7.1.1.3]
* JHT90_07055: cytochrome ubiquinol oxidase subunit I [K00425; EC 7.1.1.7]
* cydB (JHT90_07050): cytochrome d ubiquinol oxidase subunit II [K00426; EC 7.1.1.7]
* cydX (JHT90_07045): cytochrome bd-I oxidase subunit CydX [K00424; EC 7.1.1.7]
* atpA (JHT90_14985): F0F1 ATP synthase subunit alpha [K02111; EC 7.1.2.2, 7.2.2.1]
* atpD (JHT90_14975): F0F1 ATP synthase subunit beta [K02112; EC 7.1.2.2, 7.2.2.1]
* atpG (JHT90_14980): F0F1 ATP synthase subunit gamma [K02115]
* JHT90_14990: F0F1 ATP synthase subunit delta [K02113]
* JHT90_14970: F0F1 ATP synthase subunit epsilon [K02114]
* atpB (JHT90_15005): F0F1 ATP synthase subunit [K02108]
* JHT90_14995: F0F1 ATP synthase subunit
* atpE (JHT90_15000): F0F1 ATP synthase subunit [K02110]

[Modules complete in this genome]
* Cytochrome bd ubiquinol oxidase (M00153)
* NADH:quinone oxidoreductase, prokaryotes (M00144)
* Succinate dehydrogenase, prokaryotes (M00149)
* Cytochrome o ubiquinol oxidase (M00417)
* F-type ATPase, prokaryotes and chloroplasts (M00157)
